Organism: Chloracidobacterium thermophilum B. Proteins placed by automatic annotation (unreviewed entries).

Sub-pathway: 7,8-dihydroneopterin triphosphate from GTP
Step 1 of 1: GTP cyclohydrolase I (EC 3.5.4.16). Genes: Cabther_A0009 (G2LDV8)
  GTP + H2O = 7,8-dihydroneopterin 3'-triphosphate + formate + H(+) [RHEA:17473]

Pathway: 7,8-dihydroneopterin triphosphate biosynthesis (cofactor biosynthesis) in Chloracidobacterium thermophilum B.
